Oxidative phosphorylation in Ruegeria intermedia

Class: Energy metabolism. Proteins placed by automatic annotation (unreviewed entries).

Member: cytochrome-c oxidase (EC 7.1.1.9). Genes: SAMN05444279_1139 (A0A1M4XVA7), SAMN05444279_11526 (A0A1M4YEC5)
  4 Fe(II)-[cytochrome c] + O2 + 8 H(+)(in) = 4 Fe(III)-[cytochrome c] + 2 H2O + 4 H(+)(out) [RHEA:11436]
Other members. Genes: SAMN05444279_11523 (A0A1M4YDN1)
